5-phospho-alpha-D-ribose 1-diphosphate biosynthesis in Cellulomonas carbonis T26

Class: Metabolic intermediate biosynthesis. Proteins placed by automatic annotation (unreviewed entries).

Sub-pathway: 5-phospho-alpha-D-ribose 1-diphosphate from D-ribose 5-phosphate (route I)
Step 1 of 1: ribose-phosphate diphosphokinase (EC 2.7.6.1). Genes: prs (N868_12460, A0A0A0BT04)
  D-ribose 5-phosphate + ATP = 5-phospho-alpha-D-ribose 1-diphosphate + AMP + H(+) [RHEA:15609]
